EMBL GEMs Vibrio breoganii FF50: genome-scale metabolic model of Vibrio breoganii FF50
Built automatically with CarveMe from the RefSeq genome (Machado et al. 2018, PMID 30192979).

The model has 1998 reactions, 1364 metabolites and 980 genes. Metabolites by compartment: cytosol 810, periplasm 298, extracellular space 256.
The model file names no subsystems; reactions are grouped by the subsystem or pathway that their identifiers have in BiGG, VMH, KEGG or MetaCyc, so a group may be only a fragment of its pathway.

Subsystems (reactions, genes):
- Exchange and demand reactions: 254, 0
- Transport, Outer Membrane Porin: 189, 12
- Transport, Inner Membrane: 168, 115
- Cofactor and Prosthetic Group Biosynthesis: 155, 150
- Glycerophospholipid metabolism: 143, 22
- Nucleotide Salvage Pathway: 124, 68
- Cell Envelope Biosynthesis: 103, 32
- Alternate Carbon Metabolism: 94, 86
- Transport: 80, 103
- Membrane Lipid Metabolism: 56, 24
- Lipopolysaccharide Biosynthesis / Recycling: 39, 31
- Transport, Outer Membrane: 37, 15
- Transport, extracellular: 36, 32
- Inorganic Ion Transport and Metabolism: 34, 35
- Oxidative Phosphorylation: 33, 46
- Murein Recycling: 30, 27
- Arginine and proline metabolism: 28, 29
- Purine and Pyrimidine Biosynthesis: 26, 28
- Glycolysis / Gluconeogenesis: 21, 28
- Reactions with no subsystem: 20, 19
- Tyrosine, Tryptophan, and Phenylalanine Metabolism: 19, 20
- Methionine Metabolism: 17, 16
- Valine, leucine, and isoleucine metabolism: 16, 14
- Pentose phosphate pathway: 14, 14
- Threonine and Lysine Metabolism: 13, 18
- Citric Acid Cycle: 12, 18
- Nitrogen metabolism: 12, 16
- Cysteine Metabolism: 11, 25
- Murein Biosynthesis: 11, 8
- Pyruvate metabolism: 10, 14
- Folate Metabolism: 10, 7
- Histidine metabolism: 10, 10
- Glycine and Serine Metabolism: 10, 12
- Carbohydrates and related molecules: 9, 5
- 4 hydroxyphenylacetate catabolism: 8, 4
- Alanine and Aspartate Metabolism: 8, 10
- Anaplerotic Reactions: 8, 10
- Fatty Acid Metabolism: 7, 5
- Lysine metabolism: 6, 4
- Aromatic Compounds Degradation, B Ketoadipate pathway: 6, 2
- Xylan Metabolism: 6, 3
- Amino acids and related molecules: 5, 2
- Glutamate metabolism: 5, 13
- Nucleotides and nucleic acids: 4, 1
- Methylglyoxal Metabolism: 4, 7
- NAD Metabolism: 4, 3
- Amino Acid Metabolism: 3, 3
- Glycerolipid metabolism: 3, 4
- Sulfur metabolism: 3, 3
- Nucleotides: 3, 3
- Glycine, serine, alanine, and threonine metabolism: 3, 4
- Glyoxylate Metabolism: 3, 3
- Mannan Metabolism: 3, 1
- Alanine, aspartate and glutamate metabolism: 2, 1
- Starch and sucrose metabolism: 2, 3
- Aromatic Compounds Degradation, Toluene Pathway: 2, 1
- Nucleotide Metabolism: 2, 2
- Riboflavin metabolism: 2, 2
- Phosphate and sulfur: 2, 1
- Central Metabolism: 2, 2
- Glucan Metabolism: 2, 3
- Laminarine Metabolism: 2, 3
- Biomass and maintenance functions: 2, 3
- Respiration: 2, 1
- Fatty Acid Degradation: 1, 1
- Vitamins and Cofactor Biosynthesis: 1, 1
- Propanoate metabolism: 1, 1
- IMP Biosynthesis: 1, 2
- ARG transport: 1, 1
- Alternate Carbon and Nitrogen source, Amines and Polyamines Metabolism: 1, 0
- Cellulose Metabolism: 1, 1
- Other Amino Acid Metabolism: 1, 2
- Pyrimidine metabolism: 1, 1
- UTP/CTP de novo Synthesis: 1, 0
- Fatty acid activation: 1, 2
- Wood Ljungadhl Pathway: 1, 1
- Iron uptake and metabolism: 1, 3
- Membrane bioenergetics: 1, 1
- Glyoxylate and dicarboxylate metabolism: 1, 1
- Calvin cycle/Pentose phosphate pathway: 1, 1
- Butanoate metabolism: 1, 1
- Tyrosine metabolism: 1, 1
- Respiratory chain: 1, 1
- Polyprenyl Metabolism: 1, 1
- Inositol phosphate metabolism: 1, 0
- 1 2 Propanediol Catabolism: 1, 1
- Inositol Metabolism: 1, 1
- Purine metabolism: 1, 1
- Other: 1, 0
- Nitrite metabolism: 1, 1
- Aromatic Acid Breakdown: 1, 3
- Putative Transporters: 1, 1
- Vitamin B6 metabolism: 1, 1
- ATP-driven transport: 1, 0
- Galactose metabolism: 1, 1
- Raffinose Metabolism: 1, 1
- Fructose and mannose metabolism: 1, 0
- Secondary transporters: 1, 1
- Oxidoreduction of electron transfer metabolites: 1, 1
- SUCC transport: 1, 1
- FUM transport: 1, 2
- Cofactor and Prosthetic Group Metabolism: 1, 3
- Thiamine metabolism: 1, 1
- Tryptophan metabolism: 1, 2

Biomass reaction Biomass reaction: 0.000215957 10-Formyltetrahydrofolate + 0.497466 L-Alanine + 0.000215957 S-Adenosyl-L-methionine + 0.286451 L-Arginine + 0.233442 L-Asparagine + 0.233442 L-Aspartate + 52.4155 ATP + 0.00504062 Calcium + 0.00504062 Chloride + 0.000557809 Coenzyme A + 9.68419e-05 Co2+ + 0.129292 CTP + 0.000686609 Cu2+ + 0.0886878 L-Cysteine + 0.0253397 DATP + 0.0261638 DCTP + 0.0261638 DGTP + 0.0253397 DTTP + 0.000215957 Flavin adenine dinucleotide oxidized + 0.00650293 Fe2+ + 0.00756142 Fe3+ + 0.254849 L-Glutamine + 0.254849 L-Glutamate + 0.59329 Glycine + 0.208303 GTP + 47.0666 H2O + 0.0917461 L-Histidine + 0.281354 L-Isoleucine + 0.189029 Potassium + 0.436303 L-Leucine + 0.332324 L-Lysine + 0.148832 L-Methionine + 0.00840103 Magnesium + 0.000215957 5,10-Methylenetetrahydrofolate + 0.000669178 Mn2+ + 9.68419e-05 Menaquinol 8 + 0.00177318 Nicotinamide adenine dinucleotide + 0.000432883 Nicotinamide adenine dinucleotide phosphate + 0.179414 L-Phenylalanine + 0.214074 L-Proline + 0.000215957 Pyridoxal 5'-phosphate + 0.000215957 Riboflavin + 0.208977 L-Serine + 0.004201 Sulfate + 0.000215957 5,6,7,8-Tetrahydrofolate + 0.000215957 Thiamine diphosphate + 0.245675 L-Threonine + 0.0550478 L-Tryptophan + 0.133541 L-Tyrosine + 0.0968419 Undecaprenyl-diphospho-N-acetylmuramoyl-(N-acetylglucosamine)-L-ala-D-glu-meso-2,6-diaminopimeloyl-D-ala-D-ala + 0.139553 UTP + 0.409798 L-Valine + 0.000330231 Zinc => 52.2462 ADP + 52.2462 H+ + 52.242 Phosphate + 0.749462 Diphosphate